Organism: Actinidia rufa. Proteins placed by automatic annotation (unreviewed entries).

Other members. Genes: Acr_00g0029100 (A0A7J0DEP0)

Pathway: beta-alanine biosynthesis (amino-acid biosynthesis) in Actinidia rufa.
